Tryptophan metabolism - Alistipes senegalensis
KEGG pathway asen00380
Organism: Alistipes senegalensis (Prokaryotes > Bacteria > Bacteroidota > Alistipes)
The steps and any description are KEGG's general ones. This genome's genes are matched to them by orthology.
Only part of this genome's gene assignments is listed here.
Class: Metabolism > Amino acid metabolism

Reactions:
- 2-Oxoadipate => Glutaryl-CoA. 2-Oxoadipate + CoA + NAD+ <=> Glutaryl-CoA + CO2 + NADH + H+ (R01933, EC 1.2.1.-). Catalysed by dihydrolipoyl dehydrogenase: lpdA (NQ519_16115).
